Organism: Roseivirga pacifica. Proteins placed by automatic annotation (unreviewed entries).

Sub-pathway: D-glyceraldehyde 3-phosphate and glycerone phosphate from D-glucose
Step 2 of 4: glucose-6-phosphate isomerase (EC 5.3.1.9). Genes: pgi (SAMN05216290_1344, A0A1I0NQ42)
  alpha-D-glucose 6-phosphate = beta-D-fructose 6-phosphate [RHEA:11816]
Step 3 of 4: diphosphate--fructose-6-phosphate 1-phosphotransferase (EC 2.7.1.90). Genes: SAMN05216290_0198 (A0A1I0M966)
  beta-D-fructose 6-phosphate + diphosphate = beta-D-fructose 1,6-bisphosphate + phosphate + H(+) [RHEA:13613]
Step 3 of 4: 6-phosphofructokinase (EC 2.7.1.11). Genes: pfkA (SAMN05216290_1279, A0A1I0NKR3)
  beta-D-fructose 6-phosphate + ATP = beta-D-fructose 1,6-bisphosphate + ADP + H(+) [RHEA:16109]
Step 4 of 4: fructose-bisphosphate aldolase (EC 4.1.2.13). Genes: SAMN05216290_1278 (A0A1I0NKY1)
  beta-D-fructose 1,6-bisphosphate = D-glyceraldehyde 3-phosphate + dihydroxyacetone phosphate [RHEA:14729]

Sub-pathway: D-glyceraldehyde 3-phosphate from glycerone phosphate
Step 1 of 1: triose-phosphate isomerase (EC 5.3.1.1). Genes: tpiA (SAMN05216290_0413, A0A1I0MJ72)
  D-glyceraldehyde 3-phosphate = dihydroxyacetone phosphate [RHEA:18585]

Sub-pathway: pyruvate from D-glyceraldehyde 3-phosphate
Step 2 of 5: phosphoglycerate kinase (EC 2.7.2.3). Genes: pgk (SAMN05216290_3920, A0A1I0RNW3)
  (2R)-3-phosphoglycerate + ATP = (2R)-3-phospho-glyceroyl phosphate + ADP [RHEA:14801]
Step 3 of 5: phosphoglycerate mutase (2,3-diphosphoglycerate-dependent) (EC 5.4.2.11); phosphoglycerate mutase (2,3-diphosphoglycerate-independent) (EC 5.4.2.12). Genes: gpmI (SAMN05216290_0524, A0A1I0MP29)
  (2R)-2-phosphoglycerate = (2R)-3-phosphoglycerate [RHEA:15901]
Step 4 of 5: phosphopyruvate hydratase (EC 4.2.1.11). Genes: eno (SAMN05216290_1605, A0A1I0NZK0)
  (2R)-2-phosphoglycerate = phosphoenolpyruvate + H2O [RHEA:10164]
Step 5 of 5: pyruvate kinase (EC 2.7.1.40). Genes: SAMN05216290_3412 (A0A1I0RC32)
  pyruvate + ATP = phosphoenolpyruvate + ADP + H(+) [RHEA:18157]

Pathway: glycolysis (carbohydrate degradation) in Roseivirga pacifica.
